Organism: Jannaschia donghaensis. Proteins placed by automatic annotation (unreviewed entries).

Sub-pathway: CO(2) and NH(3) from urea (urease route)
Step 1 of 1: urease (EC 3.5.1.5). Genes: ureC1 (JDO7802_02899, A0A0M6YKH4), ureB (JDO7802_02903, A0A0M6YKI3), ureA (JDO7802_02904, A0A0M6YMX3)
  urea + 2 H2O + H(+) = hydrogencarbonate + 2 NH4(+) [RHEA:20557]

Pathway: urea degradation (nitrogen metabolism) in Jannaschia donghaensis.
